Pathway: Nitrogen metabolism - Geothrix sp. PMB-07
KEGG pathway gep00910
Organism: Geothrix sp. PMB-07 (Prokaryotes > Bacteria > Acidobacteriota > Geothrix)
Genes are placed on KEGG's reference pathway by orthology. The organism may not use every step.
Only part of this genome's gene assignments is listed here.
Class: Metabolism > Energy metabolism

The biological process of the nitrogen cycle is a complex interplay among different microorganisms catalyzing different reactions, where nitrogen is found in various oxidation states ranging from +5 in nitrate to -3 in ammonia. The core nitrogen cycle involves four reduction pathways and two oxidation pathways. Nitrogen fixation is the process of reducing atmospheric molecular nitrogen to ammonia, a biologically useful reduced form incorporated into amino acids and other vital compounds. The ability of fixing atmospheric nitrogen by the nitrogenase enzyme complex is present in restricted prokaryotes (diazotrophs). The other reduction pathways are assimilatory nitrate reduction and dissimilatory nitrate reduction both for conversion to ammonia, and denitrification. Denitrification is a respiration in which nitrate or nitrite is reduced as a terminal electron acceptor under low oxygen or anoxic conditions, producing gaseous nitrogen compounds (N2, NO and N2O) to the atmosphere. The two oxidation pathways are nitrification and anaerobic ammonium oxidation (anammox). Nitrification is the oxidation of ammonia (NH3) with oxygen into nitrite followed by the oxidation of nitrite into nitrate. The first step is performed by ammonia-oxidizing microorganisms (e.g., Nitrosomonas and Nitrosococcus) and the second step by nitrite-oxidizing microorganisms (e.g., Nitrobacter). Anammox is a biochemical process of oxidizing ammonium (NH4+) into dinitrogen gas (N2) using nitrite as an electron acceptor. It occurs in the anammoxosome, a membrane bound compartment inside the cytoplasm, of anammox bacteria (e.g., Planctomycetes).

## Dissimilatory nitrate reduction, nitrate => ammonia (module M00530, complete in this genome)
1) Nitrate => Nitrite. Nitrite + Acceptor + H2O <=> Nitrate + Reduced acceptor (R00798, EC 1.7.99.-). Catalysed by nitrate reductase (cytochrome): napA (Q9293_15440). Alternatively: 2 Ferrocytochrome + Nitrate <=> 2 Ferricytochrome + Nitrite + H2O (R03071, EC 1.9.6.1). Catalysed by nitrate reductase (cytochrome): napA.
2) Nitrite => Ammonia. Ammonia + 2 H2O + 6 Ferricytochrome c <=> Nitrite + 6 Ferrocytochrome c + 6 H+ (R05712, EC 1.7.2.2). Catalysed by cytochrome c nitrite reductase small subunit: nrfH (Q9293_15450).

## Further reactions
- Carbamoyl phosphate => Carbamate. ATP + Carbamate <=> ADP + Carbamoyl phosphate (R01395, EC 2.7.2.2). Catalysed by carbamate kinase: Q9293_11365.
- Ammonia => L-Glutamine. ATP + L-Glutamate + Ammonia <=> ADP + Orthophosphate + L-Glutamine (R00253, EC 6.3.1.2). Catalysed by glutamine synthetase: Q9293_05685, Q9293_13925, Q9293_17465.
- L-Glutamine => L-Glutamate. 2 L-Glutamate + 2 Oxidized ferredoxin <=> L-Glutamine + 2-Oxoglutarate + 2 Reduced ferredoxin + 2 H+ (R00021, EC 1.4.7.1). Catalysed by glutamate synthase (ferredoxin): gltB (Q9293_09510).
- L-Glutamate <=> Ammonia. L-Glutamate + NAD+ + H2O <=> 2-Oxoglutarate + Ammonia + NADH + H+ (R00243, EC 1.4.1.3). Catalysed by glutamate dehydrogenase (NAD(P)+): Q9293_17050.
- L-Glutamate <=> Ammonia. L-Glutamate + NADP+ + H2O <=> 2-Oxoglutarate + Ammonia + NADPH + H+ (R00248, EC 1.4.1.13, 1.4.1.3, 1.4.1.4). Catalysed by glutamate dehydrogenase (NAD(P)+): Q9293_17050; glutamate dehydrogenase (NADP+): gdhA (Q9293_00705); glutamate synthase (NADPH) small chain: gltA (Q9293_01860).
- L-Glutamine => L-Glutamate. 2 L-Glutamate + NADP+ <=> L-Glutamine + 2-Oxoglutarate + NADPH + H+ (R00114, EC 1.4.1.13). Catalysed by glutamate synthase (NADPH) small chain: gltA.

## Modules complete in this genome
- Dissimilatory nitrate reduction, nitrate => ammonia (M00530)
